Aminoacyl-tRNA biosynthesis - Petrimonas sp. IBARAKI
KEGG pathway pet00970
Organism: Petrimonas sp. IBARAKI (Prokaryotes > Bacteria > Bacteroidota > Petrimonas)
The steps and any description are KEGG's general ones. This genome's genes are matched to them by orthology.
Only part of this genome's gene assignments is listed here.
Class: Genetic Information Processing > Translation

## Reactions
- L-Tyrosine => L-Tyrosyl-tRNA(Tyr). ATP + L-Tyrosine + tRNA(Tyr) <=> AMP + Diphosphate + L-Tyrosyl-tRNA(Tyr) (R02918, EC 6.1.1.1). Catalysed by tyrosyl-tRNA synthetase: PEIBARAKI_5421.
- L-Alanine => L-Alanyl-tRNA. ATP + L-Alanine + tRNA(Ala) <=> AMP + Diphosphate + L-Alanyl-tRNA (R03038, EC 6.1.1.7). Catalysed by alanyl-tRNA synthetase: PEIBARAKI_4133.
- L-Arginine => L-Arginyl-tRNA(Arg). ATP + L-Arginine + tRNA(Arg) <=> AMP + Diphosphate + L-Arginyl-tRNA(Arg) (R03646, EC 6.1.1.19). Catalysed by arginyl-tRNA synthetase: PEIBARAKI_4217.
- L-Asparagine => L-Asparaginyl-tRNA(Asn). ATP + L-Asparagine + tRNA(Asn) <=> AMP + Diphosphate + L-Asparaginyl-tRNA(Asn) (R03648, EC 6.1.1.22). Catalysed by asparaginyl-tRNA synthetase: PEIBARAKI_5963.
- L-Cysteine => L-Cysteinyl-tRNA(Cys). ATP + L-Cysteine + tRNA(Cys) <=> AMP + Diphosphate + L-Cysteinyl-tRNA(Cys) (R03650, EC 6.1.1.16). Catalysed by cysteinyl-tRNA synthetase: PEIBARAKI_6918.
- L-Glutamine => Glutaminyl-tRNA. ATP + L-Glutamine + tRNA(Gln) <=> AMP + Diphosphate + Glutaminyl-tRNA (R03652, EC 6.1.1.18). Catalysed by glutaminyl-tRNA synthetase: PEIBARAKI_6047.
- Glycine => Glycyl-tRNA(Gly). ATP + Glycine + tRNA(Gly) <=> AMP + Diphosphate + Glycyl-tRNA(Gly) (R03654, EC 6.1.1.14). Catalysed by glycyl-tRNA synthetase: PEIBARAKI_5094.
- L-Histidine => L-Histidyl-tRNA(His). ATP + L-Histidine + tRNA(His) <=> AMP + Diphosphate + L-Histidyl-tRNA(His) (R03655, EC 6.1.1.21). Catalysed by histidyl-tRNA synthetase: PEIBARAKI_4932.
- L-Isoleucine => L-Isoleucyl-tRNA(Ile). ATP + L-Isoleucine + tRNA(Ile) <=> AMP + Diphosphate + L-Isoleucyl-tRNA(Ile) (R03656, EC 6.1.1.5). Catalysed by isoleucyl-tRNA synthetase: PEIBARAKI_4340.
- L-Leucine => L-Leucyl-tRNA. ATP + L-Leucine + tRNA(Leu) <=> AMP + Diphosphate + L-Leucyl-tRNA (R03657, EC 6.1.1.4). Catalysed by leucyl-tRNA synthetase: PEIBARAKI_4385.
- L-Lysine => L-Lysyl-tRNA. ATP + L-Lysine + tRNA(Lys) <=> AMP + Diphosphate + L-Lysyl-tRNA (R03658, EC 6.1.1.6). Catalysed by lysyl-tRNA synthetase, class II: PEIBARAKI_6542.
- L-Methionine => L-Methionyl-tRNA. ATP + L-Methionine + tRNA(Met) <=> AMP + Diphosphate + L-Methionyl-tRNA (R03659, EC 6.1.1.10). Catalysed by methionyl-tRNA synthetase: PEIBARAKI_6205.
- L-Methionyl-tRNA + 10-Formyltetrahydrofolate <=> Tetrahydrofolate + N-Formylmethionyl-tRNA (R03940, EC 2.1.2.9). Catalysed by methionyl-tRNA formyltransferase: PEIBARAKI_4470.
- L-Phenylalanine => L-Phenylalanyl-tRNA(Phe). ATP + L-Phenylalanine + tRNA(Phe) <=> AMP + Diphosphate + L-Phenylalanyl-tRNA(Phe) (R03660, EC 6.1.1.20). Catalysed by phenylalanyl-tRNA synthetase alpha chain: PEIBARAKI_5042; phenylalanyl-tRNA synthetase beta chain: PEIBARAKI_4563.
- L-Proline => L-Prolyl-tRNA(Pro). ATP + L-Proline + tRNA(Pro) <=> AMP + Diphosphate + L-Prolyl-tRNA(Pro) (R03661, EC 6.1.1.15). Catalysed by prolyl-tRNA synthetase: PEIBARAKI_5238.
- L-Serine => L-Seryl-tRNA(Ser). ATP + L-Serine + tRNA(Ser) <=> AMP + Diphosphate + L-Seryl-tRNA(Ser) (R03662, EC 6.1.1.11). Catalysed by seryl-tRNA synthetase: PEIBARAKI_5044.
- L-Threonine => L-Threonyl-tRNA(Thr). ATP + L-Threonine + tRNA(Thr) <=> AMP + Diphosphate + L-Threonyl-tRNA(Thr) (R03663, EC 6.1.1.3). Catalysed by threonyl-tRNA synthetase: PEIBARAKI_6901.
- L-Tryptophan => L-Tryptophanyl-tRNA(Trp). ATP + L-Tryptophan + tRNA(Trp) <=> AMP + Diphosphate + L-Tryptophanyl-tRNA(Trp) (R03664, EC 6.1.1.2). Catalysed by tryptophanyl-tRNA synthetase: PEIBARAKI_4305.
- L-Valine => L-Valyl-tRNA(Val). ATP + L-Valine + tRNA(Val) <=> AMP + Diphosphate + L-Valyl-tRNA(Val) (R03665, EC 6.1.1.9). Catalysed by valyl-tRNA synthetase: PEIBARAKI_4069.
- L-Aspartate => L-Aspartyl-tRNA(Asp). tRNA(Asp) + L-Aspartate + ATP <=> L-Aspartyl-tRNA(Asp) + Diphosphate + AMP (R05577, EC 6.1.1.12). Catalysed by aspartyl-tRNA synthetase: PEIBARAKI_5012.
- L-Glutamate => L-Glutamyl-tRNA(Glu). tRNA(Glu) + L-Glutamate + ATP <=> L-Glutamyl-tRNA(Glu) + Diphosphate + AMP (R05578, EC 6.1.1.17). Catalysed by glutamyl-tRNA synthetase: PEIBARAKI_6738.
- L-Serine => L-Seryl-tRNA(Sec). ATP + L-Serine + tRNA(Sec) <=> AMP + Diphosphate + L-Seryl-tRNA(Sec) (R08218, EC 6.1.1.11). Catalysed by seryl-tRNA synthetase: PEIBARAKI_5044.

## Other genes on the map
- PEIBARAKI_7018: tRNA-Tyr [K14236]
- PEIBARAKI_7038: tRNA-Tyr [K14236]
